# Lysosome - Microbacterium wangchenii
KEGG pathway mwa04142
Organism: Microbacterium wangchenii (Prokaryotes > Bacteria > Actinomycetota > Microbacterium)
Derived from the reference map by orthology, which does not show that the pathway is active here.
Class: Cellular Processes > Transport and catabolism

Lysosomes are membrane-delimited organelles in animal cells serving as the cell's main digestive compartment to which all sorts of macromolecules are delivered for degradation. They contain more than 40 hydrolases in an acidic environment (pH of about 5). After synthesis in the ER, lysosomal enzymes are decorated with mannose-6-phosphate residues, which are recognized by mannose-6-phosphate receptors in the trans-Golgi network. They are packaged into clathrin-coated vesicles and are transported to late endosomes. Substances for digestion are acquired by the lysosomes via a series of processes including endocytosis, phagocytosis, and autophagy.

Genes
- E4K62_03740: formylglycine-generating enzyme family protein [K13444; EC 1.8.3.7]
- E4K62_04240: beta-N-acetylhexosaminidase [K12373; EC 3.2.1.52]
- E4K62_16635: beta-N-acetylhexosaminidase [K12373; EC 3.2.1.52]
